Oxidative Phosphorylation in Ruminobacter amylophilus DSM 1361
Subsystem of EMBL GEMs Ruminobacter amylophilus DSM 1361, a genome-scale metabolic model of Ruminobacter amylophilus DSM 1361. It holds 12 reactions and 10 genes.
The model file names no subsystems; reactions are grouped by the subsystem or pathway that their identifiers have in BiGG, VMH, KEGG or MetaCyc, so a group may be only a fragment of its pathway.

1. Fumarate reductase
   Fumarate + Ubiquinol-8 => Ubiquinone-8 + Succinate  (cytosol)
   Genes: WP_093140080.1 and WP_093140083.1 and WP_093140086.1 and WP_093140089.1

2. NADH dehydrogenase (ubiquinone-8 )
   H+ + NADH + Ubiquinone-8 => NAD+ + Ubiquinol-8  (cytosol)
   Genes: WP_093140744.1

3. NADH dehydrogenase (demethylmenaquinone-8 & 0 protons)
   2-Demethylmenaquinone 8 + H+ + NADH => 2-Demethylmenaquinol 8 + NAD+  (cytosol)
   Genes: WP_093140744.1

4. NADPH Quinone Reductase (Ubiquinone-8)
   H+ + NADPH + Ubiquinone-8 => NADP+ + Ubiquinol-8  (cytosol)
   Genes: WP_093143233.1

5. NAD transhydrogenase, EC 1.6.1.3
   NAD+ + NADPH => NADH + NADP+  (cytosol)
   Genes: WP_031580120.1 and WP_093139976.1

6. NAD(P) transhydrogenase, EC 1.6.1.1
   NADH [cytosol] + NADP+ [cytosol] + 2 H+ [extracellular space] => 2 H+ [cytosol] + NAD+ [cytosol] + NADPH [cytosol]
   Genes: WP_031580120.1 and WP_093139976.1

7. NAD(P) transhydrogenase (periplasm), EC 1.6.1.1
   NADH [cytosol] + NADP+ [cytosol] + 2 H+ [periplasm] => 2 H+ [cytosol] + NAD+ [cytosol] + NADPH [cytosol]
   Genes: WP_031580120.1 and WP_093139976.1

8. Thioredoxin reductase (NADPH), EC 1.8.1.9
   H+ + NADPH + Oxidized thioredoxin => NADP+ + Reduced thioredoxin  (cytosol)
   Genes: WP_037318757.1 or (WP_031578476.1 and WP_037318757.1)

9. Dimethyl sulfoxide reductase (Menaquinol 8) (periplasm)
   Menaquinol 8 [cytosol] + Dimethyl sulfoxide [periplasm] => Menaquinone 8 [cytosol] + Dimethyl sulfide [periplasm] + H2O [periplasm]

10. NADH dehydrogenase (menaquinone-8 & 0 protons)
   H+ + Menaquinone 8 + NADH => Menaquinol 8 + NAD+  (cytosol)
   Genes: WP_093140744.1

11. Tetrathionate Dehydrogenase menaquinone 8  periplasm
   Menaquinol 8 [cytosol] + Tetrathionate [periplasm] => Menaquinone 8 [cytosol] + 2 H+ [periplasm] + 2 Thiosulfate [periplasm]

12. Trimethylamine N-oxide reductase (menaquinol 8) (periplasm)
   Menaquinol 8 [cytosol] + H+ [periplasm] + Trimethylamine N-oxide [periplasm] => Menaquinone 8 [cytosol] + H2O [periplasm] + Trimethylamine [periplasm]